Organism: Citrus clementina
Source: MapMan bin assignment (PLAZA 5.0)

M14-class (1):
LOC18041625

M14-class (2):
- LOC18041725 (carboxypeptidase SOL1)
- Ciclev10003529m.g

M28-class (5):
- Ciclev10030885m.g
- LOC18037990 (probable glutamate carboxypeptidase AMP1)
- LOC18044095 (endoplasmic reticulum metallopeptidase 1)
- LOC18045432 (endoplasmic reticulum metallopeptidase 1)
- LOC18056161 (probable glutamate carboxypeptidase LAMP1)

MapMan bin: Protein homeostasis > proteolysis > metallopeptidase activities > carboxypeptidase activities
Identifier: 19.4.5.7
Parent bin: Protein homeostasis > proteolysis > metallopeptidase activities
Child terms with annotated genes: Protein homeostasis > proteolysis > metallopeptidase activities > carboxypeptidase activities > M14-class carboxypeptidase (1); Protein homeostasis > proteolysis > metallopeptidase activities > carboxypeptidase activities > M14-class carboxypeptidase (SOL) (2); Protein homeostasis > proteolysis > metallopeptidase activities > carboxypeptidase activities > M28-class carboxypeptidase (5)
